Organism: Cellulomonas soli. Proteins placed by automatic annotation (unreviewed entries).

Sub-pathway: acetyl-CoA from acetate
Step 1 of 2: acetate kinase (EC 2.7.2.1). Genes: ackA (CSO01_03670, A0A512P946)
  acetate + ATP = acetyl phosphate + ADP [RHEA:11352]
Step 2 of 2: phosphate acetyltransferase (EC 2.3.1.8). Genes: pta (CSO01_03660, A0A512P8X2)
  acetyl-CoA + phosphate = acetyl phosphate + CoA [RHEA:19521]

Pathway: acetyl-CoA biosynthesis (metabolic intermediate biosynthesis) in Cellulomonas soli.
